GMP biosynthesis in Solirubrobacter pauli

Class: Purine metabolism. Proteins placed by automatic annotation (unreviewed entries).

Sub-pathway: GMP from XMP (L-Gln route)
Step 1 of 1: GMP synthase (glutamine-hydrolyzing) (EC 6.3.5.2). Genes: guaA (C8N24_3946, A0A660LH68)
  XMP + L-glutamine + ATP + H2O = GMP + L-glutamate + AMP + diphosphate + 2 H(+) [RHEA:11680]
